# gene04534-v1.0-hybrid targets

Organism: Fragaria vesca
Source: PlantRegMap
Method: promoter motif matches that lie in conserved elements or pass the FunTFBS conservation filter

Targets with a functional binding site (FunTFBS) (40):
gene07937-v1.0-hybrid, gene13620-v1.0-hybrid, gene28560-v1.0-hybrid, gene26528-v1.0-hybrid, gene23478-v1.0-hybrid, gene29159-v1.0-hybrid, gene04271-v1.0-hybrid, gene15191-v1.0-hybrid, gene23870-v1.0-hybrid, gene12316-v1.0-hybrid, gene05046-v1.0-hybrid, gene10697-v1.0-hybrid, gene21312-v1.0-hybrid, gene12781-v1.0-hybrid, gene27999-v1.0-hybrid, gene20095-v1.0-hybrid, gene06487-v1.0-hybrid, gene19811-v1.0-hybrid, gene03311-v1.0-hybrid, gene28316-v1.0-hybrid, gene26713-v1.0-hybrid, gene28400-v1.0-hybrid, gene20592-v1.0-hybrid, gene02622-v1.0-hybrid, gene32290-v1.0-hybrid,
gene12136-v1.0-hybrid, gene13588-v1.0-hybrid, gene24425-v1.0-hybrid, gene19882-v1.0-hybrid, gene21292-v1.0-hybrid, gene10696-v1.0-hybrid, gene26634-v1.0-hybrid, gene18320-v1.0-hybrid, gene26633-v1.0-hybrid, gene10795-v1.0-hybrid, gene13354-v1.0-hybrid, gene31553-v1.0-hybrid, gene10797-v1.0-hybrid, gene17319-v1.0-hybrid, gene30725-v1.0-hybrid

Targets with a motif in a conserved element (95):
gene00738-v1.0-hybrid, gene00783-v1.0-hybrid, gene00902-v1.0-hybrid, gene01602-v1.0-hybrid, gene01787-v1.0-hybrid, gene02614-v1.0-hybrid, gene03703-v1.0-hybrid, gene03954-v1.0-hybrid, gene04316-v1.0-hybrid, gene05384-v1.0-hybrid, gene05400-v1.0-hybrid, gene05401-v1.0-hybrid, gene05649-v1.0-hybrid, gene05889-v1.0-hybrid, gene05978-v1.0-hybrid, gene06649-v1.0-hybrid, gene07413-v1.0-hybrid, gene08194-v1.0-hybrid, gene08492-v1.0-hybrid, gene08568-v1.0-hybrid, gene08868-v1.0-hybrid, gene09542-v1.0-hybrid, gene09689-v1.0-hybrid, gene10542-v1.0-hybrid, gene10732-v1.0-hybrid,
gene11106-v1.0-hybrid, gene11197-v1.0-hybrid, gene11352-v1.0-hybrid, gene11521-v1.0-hybrid, gene11556-v1.0-hybrid, gene11912-v1.0-hybrid, gene12528-v1.0-hybrid, gene12921-v1.0-hybrid, gene12940-v1.0-hybrid, gene13256-v1.0-hybrid, gene13302-v1.0-hybrid, gene13420-v1.0-hybrid, gene13845-v1.0-hybrid, gene14117-v1.0-hybrid, gene14195-v1.0-hybrid, gene14545-v1.0-hybrid, gene15054-v1.0-hybrid, gene15077-v1.0-hybrid, gene15154-v1.0-hybrid, gene15224-v1.0-hybrid, gene15225-v1.0-hybrid, gene15408-v1.0-hybrid, gene15731-v1.0-hybrid, gene15834-v1.0-hybrid, gene16614-v1.0-hybrid,
gene16869-v1.0-hybrid, gene17555-v1.0-hybrid, gene17652-v1.0-hybrid, gene17965-v1.0-hybrid, gene18159-v1.0-hybrid, gene18160-v1.0-hybrid, gene18956-v1.0-hybrid, gene19636-v1.0-hybrid, gene19792-v1.0-hybrid, gene20914-v1.0-hybrid, gene20946-v1.0-hybrid, gene21298-v1.0-hybrid, gene22171-v1.0-hybrid, gene22212-v1.0-hybrid, gene22670-v1.0-hybrid, gene22965-v1.0-hybrid, gene23129-v1.0-hybrid, gene23130-v1.0-hybrid, gene23541-v1.0-hybrid, gene23733-v1.0-hybrid, gene24324-v1.0-hybrid, gene24498-v1.0-hybrid, gene25431-v1.0-hybrid, gene25593-v1.0-hybrid, gene25733-v1.0-hybrid,
gene25800-v1.0-hybrid, gene26135-v1.0-hybrid, gene26553-v1.0-hybrid, gene26825-v1.0-hybrid, gene26878-v1.0-hybrid, gene27349-v1.0-hybrid, gene27879-v1.0-hybrid, gene28342-v1.0-hybrid, gene28642-v1.0-hybrid, gene29797-v1.0-hybrid, gene30092-v1.0-hybrid, gene30267-v1.0-hybrid, gene30520-v1.0-hybrid, gene30747-v1.0-hybrid, gene30880-v1.0-hybrid, gene31462-v1.0-hybrid, gene31597-v1.0-hybrid, gene31796-v1.0-hybrid, gene31904-v1.0-hybrid, gene32657-v1.0-hybrid
